A KEGG organism pathway
Organism: Corynebacterium pseudopelargi (Prokaryotes > Bacteria > Actinomycetota > Corynebacterium)
The steps and any description are KEGG's general ones. This genome's genes are matched to them by orthology.

[Reaction sequence 1]
(1) Pimeloyl-[acyl-carrier protein] => 8-Amino-7-oxononanoate. Pimeloyl-[acyl-carrier protein] + L-Alanine <=> 8-Amino-7-oxononanoate + Acyl-carrier protein + CO2 (R10124, EC 2.3.1.47). Catalysed by 8-amino-7-oxononanoate synthase: bioF (CPPEL_05145).
(2) New starting compound: Pimeloyl-CoA => 8-Amino-7-oxononanoate. Pimeloyl-CoA + L-Alanine <=> 8-Amino-7-oxononanoate + CoA + CO2 (R03210, EC 2.3.1.47). Catalysed by 8-amino-7-oxononanoate synthase: bioF.
(3) 8-Amino-7-oxononanoate => 7,8-Diaminononanoate. S-Adenosyl-L-methionine + 8-Amino-7-oxononanoate <=> S-Adenosyl-4-methylthio-2-oxobutanoate + 7,8-Diaminononanoate (R03231, EC 2.6.1.62). Catalysed by adenosylmethionine---8-amino-7-oxononanoate aminotransferase: bioA (CPPEL_06140).
(4) 7,8-Diaminononanoate => Dethiobiotin. ATP + 7,8-Diaminononanoate + CO2 <=> ADP + Orthophosphate + Dethiobiotin (R03182, EC 6.3.3.3). Catalysed by dethiobiotin synthetase: bioD1 (CPPEL_06135), bioD2 (CPPEL_06145).
(5) Dethiobiotin => Biotin. Dethiobiotin + Sulfur donor + 2 S-Adenosyl-L-methionine + 2 e- + 2 H+ <=> Biotin + 2 L-Methionine + 2 5'-Deoxyadenosine (R01078, EC 2.8.1.6). Catalysed by biotin synthase: bioB (CPPEL_00225).

[Further reactions]
- 3-Ketoglutaryl-[acp] methyl ester => 3-Hydroxyglutaryl-[acp] methyl ester. 3-Ketoglutaryl-[acp] methyl ester + NADPH + H+ <=> 3-Hydroxyglutaryl-[acp] methyl ester + NADP+ (R10116, EC 1.1.1.100). Catalysed by 3-oxoacyl-[acyl-carrier protein] reductase: fabG2 (CPPEL_02135).
- 3-Ketopimeloyl-[acp] methyl ester => 3-Hydroxypimeloyl-[acp] methyl ester. 3-Ketopimeloyl-[acp] methyl ester + NADPH + H+ <=> 3-Hydroxypimeloyl-[acp] methyl ester + NADP+ (R10120, EC 1.1.1.100). Catalysed by 3-oxoacyl-[acyl-carrier protein] reductase: fabG2.
- Pimelate => Pimeloyl-CoA. ATP + Pimelate + CoA <=> AMP + Diphosphate + Pimeloyl-CoA (R03209, EC 6.2.1.14). Catalysed by 6-carboxyhexanoate--CoA ligase: bioW (CPPEL_05150).
- 8-Amino-7-(carboxyamino)nonanoate => Dethiobiotin. 8-Amino-7-(carboxyamino)nonanoate + ATP <=> Dethiobiotin + ADP + Orthophosphate (R12934, EC 6.3.3.3). Catalysed by dethiobiotin synthetase: bioD1, bioD2.
- Biotin => Biotinyl-5'-AMP. ATP + Biotin <=> Diphosphate + Biotinyl-5'-AMP (R01074, EC 6.3.4.15). Catalysed by BirA family transcriptional regulator, biotin operon repressor / biotin---[acetyl-CoA-carboxylase] ligase: birA (CPPEL_08710).
- Biotinyl-5'-AMP => Holo-[carboxylase]. Biotinyl-5'-AMP + Apo-[carboxylase] <=> AMP + Holo-[carboxylase] (R05145, EC 6.3.4.15). Catalysed by BirA family transcriptional regulator, biotin operon repressor / biotin---[acetyl-CoA-carboxylase] ligase: birA.

[Compounds on the reference map, across all species]
L-Lysine; Urea; Biotin; 7,8-Diaminononanoate; Pimeloyl-CoA; 8-Amino-7-oxononanoate; Malonyl-[acyl-carrier protein]; Biotinyl-CoA; Dethiobiotin; Pimelate; Biocytin; Biotinyl-5'-AMP; Holo-[carboxylase]; Malonyl-[acp] methyl ester; Pimeloyl-[acyl-carrier protein]; Pimeloyl-[acyl-carrier protein] methyl ester; 3-Ketoglutaryl-[acp] methyl ester; 3-Hydroxyglutaryl-[acp] methyl ester; Enoylglutaryl-[acp] methyl ester; Glutaryl-[acp] methyl ester; 3-Ketopimeloyl-[acp] methyl ester; 3-Hydroxypimeloyl-[acp] methyl ester; Enoylpimeloyl-[acp] methyl ester; Bisnorbiotin; Tetranorbiotin; Biotin sulfoxide; Biotin sulfone; Long-chain acyl-[acyl-carrier protein]; 8-Amino-7-(carboxyamino)nonanoate

Name of this pathway: Biotin metabolism - Corynebacterium pseudopelargi
KEGG pathway cpso00780
Class: Metabolism > Metabolism of cofactors and vitamins

Biotin (vitamin H or vitamin B7) is the essential cofactor of biotin-dependent carboxylases, such as pyruvate carboxylase and acetyl-CoA carboxylase. Mammals cannot synthesize biotin, while in bacteria, fungi, and plants it is synthesized from pimelate thioester through different pathways. In E. coli and many organisms, pimelate thioester is derived from malonyl-ACP. The pathway starts with the methylation to malonyl-ACP methyl ester, followed by the fatty acid chain elongation cycle to form pimeloyl-ACP methyl ester, which is then demethylated to form pimeloyl-ACP. Pimeloyl-ACP is converted to biotin through the final four steps in the biotin bicyclic ring assembly, which are conserved among biotin-producing organisms. In B. subtilis, biotin is derived from pimeloyl-ACP formed by oxidative cleavage of long-chain acyl-ACPs. Some bacteria synthesize biotin from pimeloyl-CoA derived from pimelate. Biotin is covalently attached to biotin-dependent carboxylase by biotin protein ligase, also known as holocarboxylase synthase in mammals, to form an active holocarboxylase. After degradation of the biotinylated carboxylase into biocytin, it is further degraded by biotinidase to release free biotin, which is recycled in holocarboxylase synthesis. Biotin is catabolized by beta-oxidation of the valeric acid side chain or oxidation of sulfur in the heterocyclic ring.

[Modules complete in this genome]
- Biotin biosynthesis, pimeloyl-ACP/CoA => biotin (M00123)
- Biotin biosynthesis, BioW pathway, pimelate => pimeloyl-CoA => biotin (M00577)

[Related pathways]
- Fatty acid biosynthesis; Lysine degradation
